MapMan bin: Coenzyme metabolism > phylloquinone biosynthesis > 1,4-dihydroxy-2-naphthoyl-CoA synthase (MenB/DHNS)
Species: Zea mays
Database: MapMan bin assignment (MapMan store resource 537)
Identifier: 7.14.5
Parent bin: Coenzyme metabolism > phylloquinone biosynthesis

Genes assigned to this bin (1):
- LOC100304279 (uncharacterized LOC100304279)
